Organism: Salix purpurea
Source: PlantRegMap
Method: promoter scan with the factor's binding motif, no further support

Genes with the motif in their promoter (1303):
SapurV1A.1356s0020, SapurV1A.0093s0430, SapurV1A.0515s0030, SapurV1A.6053s0010, SapurV1A.0805s0010, SapurV1A.0219s0470, SapurV1A.2664s0010, SapurV1A.0095s0560, SapurV1A.0310s0180, SapurV1A.0340s0180, SapurV1A.0194s0050, SapurV1A.0377s0110, SapurV1A.0075s0040, SapurV1A.0553s0100, SapurV1A.0810s0130, SapurV1A.0559s0060, SapurV1A.0173s0340, SapurV1A.0359s0020, SapurV1A.0224s0210, SapurV1A.0408s0040, SapurV1A.0013s0480, SapurV1A.0531s0120, SapurV1A.0672s0090, SapurV1A.1000s0100, SapurV1A.0202s0430,
SapurV1A.4443s0010, SapurV1A.1071s0070, SapurV1A.2005s0060, SapurV1A.5414s0010, SapurV1A.0088s0760, SapurV1A.0072s0520, SapurV1A.0670s0160, SapurV1A.0058s0500, SapurV1A.2398s0010, SapurV1A.1365s0120, SapurV1A.0591s0060, SapurV1A.0348s0200, SapurV1A.0255s0230, SapurV1A.4061s0020, SapurV1A.0365s0160, SapurV1A.0441s0170, SapurV1A.3392s0020, SapurV1A.0962s0020, SapurV1A.0077s0090, SapurV1A.0638s0010, SapurV1A.0202s0360, SapurV1A.0586s0180, SapurV1A.0092s0560, SapurV1A.0106s0400, SapurV1A.1320s0070,
SapurV1A.0012s0590, SapurV1A.0608s0080, SapurV1A.0845s0010, SapurV1A.2664s0030, SapurV1A.0345s0340, SapurV1A.1334s0040, SapurV1A.0918s0050, SapurV1A.0795s0080, SapurV1A.1372s0030, SapurV1A.0224s0180, SapurV1A.0167s0100, SapurV1A.0111s0310, SapurV1A.0222s0450, SapurV1A.0032s0120, SapurV1A.1492s0020, SapurV1A.0014s0450, SapurV1A.0463s0150, SapurV1A.1125s0090, SapurV1A.0020s0260, SapurV1A.0200s0170, SapurV1A.2522s0030, SapurV1A.0155s0040, SapurV1A.0850s0010, SapurV1A.0710s0070, SapurV1A.0462s0110,
SapurV1A.1242s0050, SapurV1A.0021s0390, SapurV1A.7155s0010, SapurV1A.0782s0050, SapurV1A.0857s0240, SapurV1A.0029s0160, SapurV1A.0759s0140, SapurV1A.2011s0010, SapurV1A.0118s0160, SapurV1A.0919s0130, SapurV1A.0319s0170, SapurV1A.0167s0300, SapurV1A.5012s0010, SapurV1A.0192s0080, SapurV1A.0634s0140, SapurV1A.0068s0200, SapurV1A.0005s0900, SapurV1A.2352s0030, SapurV1A.1554s0030, SapurV1A.0016s0010, SapurV1A.0010s0710, SapurV1A.0278s0350, SapurV1A.0090s0300, SapurV1A.0042s0440, SapurV1A.0108s0340,
SapurV1A.0016s0070, SapurV1A.0287s0260, SapurV1A.5439s0020, SapurV1A.2094s0040, SapurV1A.0158s0140, SapurV1A.0369s0430, SapurV1A.0004s0970, SapurV1A.0292s0140, SapurV1A.0061s0020, SapurV1A.2380s0010, SapurV1A.1125s0010, SapurV1A.0018s0630, SapurV1A.0072s0420, SapurV1A.0587s0030, SapurV1A.0014s0120, SapurV1A.1809s0020, SapurV1A.0761s0050, SapurV1A.0006s0810, SapurV1A.1249s0100, SapurV1A.1158s0010, SapurV1A.0570s0070, SapurV1A.0090s0220, SapurV1A.4912s0010, SapurV1A.1189s0020, SapurV1A.0815s0020,
SapurV1A.0569s0170, SapurV1A.0657s0150, SapurV1A.0459s0250, SapurV1A.1520s0040, SapurV1A.0018s0560, SapurV1A.0015s0640, SapurV1A.0032s0550, SapurV1A.0177s0170, SapurV1A.0948s0090, SapurV1A.1509s0050, SapurV1A.0251s0030, SapurV1A.0188s0110, SapurV1A.0010s0520, SapurV1A.2163s0040, SapurV1A.0350s0230, SapurV1A.0364s0010, SapurV1A.0164s0050, SapurV1A.0047s0070, SapurV1A.0699s0180, SapurV1A.0909s0100, SapurV1A.0795s0050, SapurV1A.0154s0060, SapurV1A.4074s0010, SapurV1A.0989s0060, SapurV1A.0048s0650,
SapurV1A.4043s0010, SapurV1A.0050s0040, SapurV1A.1656s0030, SapurV1A.0052s0690, SapurV1A.0357s0170, SapurV1A.0632s0210, SapurV1A.1303s0090, SapurV1A.0909s0130, SapurV1A.0134s0290, SapurV1A.1851s0050, SapurV1A.2110s0010, SapurV1A.0406s0040, SapurV1A.0379s0240, SapurV1A.2746s0020, SapurV1A.0669s0040, SapurV1A.0134s0040, SapurV1A.1758s0040, SapurV1A.0365s0030, SapurV1A.2071s0010, SapurV1A.0267s0010, SapurV1A.0066s0340, SapurV1A.4356s0010, SapurV1A.0022s0530, SapurV1A.0191s0210, SapurV1A.0144s0070,
SapurV1A.0733s0150, SapurV1A.0095s0640, SapurV1A.0408s0030, SapurV1A.2780s0020, SapurV1A.0108s0140, SapurV1A.0978s0030, SapurV1A.0174s0300, SapurV1A.0042s0530, SapurV1A.0067s0420, SapurV1A.0024s0190, SapurV1A.0001s2380, SapurV1A.0030s0210, SapurV1A.0013s0320, SapurV1A.0115s0020, SapurV1A.2128s0030, SapurV1A.2045s0040, SapurV1A.1506s0070, SapurV1A.0532s0130, SapurV1A.0001s0300, SapurV1A.0009s0740, SapurV1A.0460s0080, SapurV1A.0029s0290, SapurV1A.0009s1350, SapurV1A.0053s0550, SapurV1A.0437s0010,
SapurV1A.0345s0070, SapurV1A.1827s0010, SapurV1A.0875s0040, SapurV1A.0177s0160, SapurV1A.1151s0120, SapurV1A.0772s0060, SapurV1A.0067s0020, SapurV1A.0165s0060, SapurV1A.0978s0040, SapurV1A.2981s0010, SapurV1A.0256s0150, SapurV1A.0200s0370, SapurV1A.1370s0020, SapurV1A.1292s0050, SapurV1A.0018s0600, SapurV1A.0954s0080, SapurV1A.0196s0070, SapurV1A.0154s0010, SapurV1A.0429s0180, SapurV1A.0112s0240, SapurV1A.1245s0050, SapurV1A.0659s0130, SapurV1A.0478s0030, SapurV1A.0481s0050, SapurV1A.0043s0400,
SapurV1A.1164s0010, SapurV1A.1159s0070, SapurV1A.0843s0150, SapurV1A.0351s0080, SapurV1A.0528s0020, SapurV1A.0710s0060, SapurV1A.0404s0200, SapurV1A.0036s0430, SapurV1A.0023s0820, SapurV1A.0768s0040, SapurV1A.2136s0020, SapurV1A.0021s0190, SapurV1A.0156s0150, SapurV1A.0322s0130, SapurV1A.0592s0090, SapurV1A.0928s0050, SapurV1A.0218s0480, SapurV1A.0869s0020, SapurV1A.0064s0170, SapurV1A.4442s0010, SapurV1A.0266s0320, SapurV1A.0477s0150, SapurV1A.0015s0510, SapurV1A.0418s0020, SapurV1A.0176s0140,
SapurV1A.0480s0140, SapurV1A.0557s0120, SapurV1A.1784s0010, SapurV1A.0128s0010, SapurV1A.0158s0300, SapurV1A.0887s0040, SapurV1A.0076s0230, SapurV1A.0495s0050, SapurV1A.0113s0380, SapurV1A.3072s0020, SapurV1A.0160s0180, SapurV1A.0555s0150, SapurV1A.0006s0050, SapurV1A.0405s0200, SapurV1A.0321s0370, SapurV1A.4146s0010, SapurV1A.0017s0960, SapurV1A.0225s0290, SapurV1A.0235s0190, SapurV1A.0281s0240, SapurV1A.0959s0040, SapurV1A.0871s0110, SapurV1A.2753s0020, SapurV1A.0027s0950, SapurV1A.0478s0200,
SapurV1A.0284s0040, SapurV1A.0577s0260, SapurV1A.0431s0020, SapurV1A.0843s0050, SapurV1A.0449s0140, SapurV1A.0632s0160, SapurV1A.0532s0220, SapurV1A.0187s0230, SapurV1A.0153s0350, SapurV1A.0056s0180, SapurV1A.0070s0420, SapurV1A.0037s0080, SapurV1A.3252s0020, SapurV1A.0006s0390, SapurV1A.0348s0240, SapurV1A.3362s0040, SapurV1A.0061s0120, SapurV1A.0413s0170, SapurV1A.0779s0160, SapurV1A.0277s0040, SapurV1A.0936s0050, SapurV1A.1253s0110, SapurV1A.1243s0020, SapurV1A.0815s0050, SapurV1A.0572s0010,
SapurV1A.0207s0200, SapurV1A.0128s0050, SapurV1A.0250s0080, SapurV1A.0135s0100, SapurV1A.0119s0030, SapurV1A.1146s0030, SapurV1A.0481s0080, SapurV1A.0297s0090, SapurV1A.0063s0440, SapurV1A.0054s0390, SapurV1A.0053s0240, SapurV1A.0014s0340, SapurV1A.0065s0620, SapurV1A.1668s0060, SapurV1A.0004s0830, SapurV1A.0594s0100, SapurV1A.0032s0320, SapurV1A.0236s0370, SapurV1A.2843s0020, SapurV1A.0117s0360, SapurV1A.0178s0040, SapurV1A.0432s0250, SapurV1A.2897s0030, SapurV1A.0348s0170, SapurV1A.0588s0100,
SapurV1A.0817s0070, SapurV1A.0159s0320, SapurV1A.5492s0010, SapurV1A.0807s0050, SapurV1A.1207s0030, SapurV1A.0557s0220, SapurV1A.1233s0080, SapurV1A.0099s0370, SapurV1A.0072s0460, SapurV1A.0496s0050, SapurV1A.0181s0230, SapurV1A.0019s0480, SapurV1A.0805s0140, SapurV1A.0553s0090, SapurV1A.2240s0020, SapurV1A.0070s0270, SapurV1A.1075s0030, SapurV1A.1123s0030, SapurV1A.0060s0700, SapurV1A.0116s0140, SapurV1A.0214s0420, SapurV1A.0078s0380, SapurV1A.0573s0080, SapurV1A.0086s0170, SapurV1A.0005s1380,
SapurV1A.1701s0060, SapurV1A.1078s0040, SapurV1A.0039s0430, SapurV1A.0716s0060, SapurV1A.0175s0210, SapurV1A.0115s0270, SapurV1A.0150s0140, SapurV1A.4558s0010, SapurV1A.2008s0030, SapurV1A.0338s0200, SapurV1A.1840s0020, SapurV1A.0691s0170, SapurV1A.0005s0830, SapurV1A.0045s0390, SapurV1A.2371s0020, SapurV1A.0752s0100, SapurV1A.2497s0010, SapurV1A.0052s0760, SapurV1A.0874s0010, SapurV1A.0390s0150, SapurV1A.0233s0190, SapurV1A.0216s0340, SapurV1A.0056s0710, SapurV1A.0573s0140, SapurV1A.0500s0080,
SapurV1A.0089s0240, SapurV1A.0915s0070, SapurV1A.1944s0050, SapurV1A.1527s0020, SapurV1A.0317s0140, SapurV1A.1388s0100, SapurV1A.0203s0170, SapurV1A.0316s0160, SapurV1A.0480s0170, SapurV1A.0141s0230, SapurV1A.0286s0070, SapurV1A.2526s0010, SapurV1A.0775s0050, SapurV1A.0416s0130, SapurV1A.2631s0050, SapurV1A.0178s0160, SapurV1A.0258s0160, SapurV1A.0347s0240, SapurV1A.0460s0090, SapurV1A.4713s0010, SapurV1A.0317s0010, SapurV1A.1917s0020, SapurV1A.0263s0340, SapurV1A.0553s0110, SapurV1A.2396s0010,
SapurV1A.0471s0060, SapurV1A.0115s0210, SapurV1A.0720s0210, SapurV1A.1657s0080, SapurV1A.0348s0120, SapurV1A.2516s0040, SapurV1A.1065s0100, SapurV1A.0001s0970, SapurV1A.2101s0020, SapurV1A.2495s0020, SapurV1A.0356s0150, SapurV1A.0056s0760, SapurV1A.1519s0050, SapurV1A.2663s0010, SapurV1A.0067s0240, SapurV1A.1548s0040, SapurV1A.0593s0090, SapurV1A.0783s0150, SapurV1A.1638s0070, SapurV1A.0036s1150, SapurV1A.0093s0340, SapurV1A.0712s0110, SapurV1A.0061s0170, SapurV1A.1436s0080, SapurV1A.0919s0010,
SapurV1A.0960s0090, SapurV1A.0015s0140, SapurV1A.0099s0440, SapurV1A.0111s0400, SapurV1A.0151s0270, SapurV1A.0923s0060, SapurV1A.0038s0360, SapurV1A.0535s0100, SapurV1A.0202s0350, SapurV1A.0425s0270, SapurV1A.0020s0700, SapurV1A.0665s0070, SapurV1A.0654s0070, SapurV1A.0637s0050, SapurV1A.0125s0420, SapurV1A.0081s0200, SapurV1A.0606s0030, SapurV1A.0056s0060, SapurV1A.0957s0060, SapurV1A.0151s0220, SapurV1A.1661s0010, SapurV1A.5914s0010, SapurV1A.0052s0180, SapurV1A.4585s0010, SapurV1A.0392s0080,
SapurV1A.0582s0060, SapurV1A.0296s0140, SapurV1A.0346s0050, SapurV1A.4845s0010, SapurV1A.0902s0030, SapurV1A.0569s0030, SapurV1A.0004s0070, SapurV1A.0044s0640, SapurV1A.0389s0320, SapurV1A.0001s0540, SapurV1A.0666s0070, SapurV1A.1971s0020, SapurV1A.0019s0920, SapurV1A.0543s0180, SapurV1A.1539s0030, SapurV1A.0059s0250, SapurV1A.0364s0290, SapurV1A.1326s0040, SapurV1A.0895s0070, SapurV1A.0312s0200, SapurV1A.0047s0180, SapurV1A.1683s0110, SapurV1A.0728s0040, SapurV1A.0077s0550, SapurV1A.1089s0020,
SapurV1A.1687s0030, SapurV1A.1540s0090, SapurV1A.0307s0090, SapurV1A.0064s0220, SapurV1A.0962s0140, SapurV1A.0673s0010, SapurV1A.0015s0800, SapurV1A.0289s0010, SapurV1A.5367s0010, SapurV1A.0878s0150, SapurV1A.0607s0180, SapurV1A.0917s0110, SapurV1A.0951s0040, SapurV1A.0103s0030, SapurV1A.2448s0020, SapurV1A.1414s0080, SapurV1A.0557s0230, SapurV1A.0637s0060, SapurV1A.0691s0180, SapurV1A.0245s0080, SapurV1A.0078s0250, SapurV1A.0040s0570, SapurV1A.1330s0010, SapurV1A.2356s0060, SapurV1A.1092s0030,
SapurV1A.0485s0050, SapurV1A.1723s0040, SapurV1A.0017s0990, SapurV1A.0076s0260, SapurV1A.0199s0310, SapurV1A.3456s0010, SapurV1A.0530s0130, SapurV1A.0397s0120, SapurV1A.0048s0200, SapurV1A.0819s0070, SapurV1A.0001s0180, SapurV1A.0264s0270, SapurV1A.0176s0060, SapurV1A.0354s0210, SapurV1A.0058s0610, SapurV1A.0395s0100, SapurV1A.3115s0010, SapurV1A.0382s0230, SapurV1A.5760s0010, SapurV1A.0788s0110, SapurV1A.0025s0420, SapurV1A.0158s0160, SapurV1A.0258s0290, SapurV1A.5869s0010, SapurV1A.0354s0300,
SapurV1A.1321s0030, SapurV1A.0230s0140, SapurV1A.0072s0470, SapurV1A.0006s1250, SapurV1A.0987s0020, SapurV1A.0043s0960, SapurV1A.0113s0180, SapurV1A.0032s0020, SapurV1A.0203s0300, SapurV1A.0236s0100, SapurV1A.0151s0370, SapurV1A.0283s0290, SapurV1A.0775s0200, SapurV1A.0022s0040, SapurV1A.4870s0010, SapurV1A.1363s0020, SapurV1A.0222s0130, SapurV1A.3945s0020, SapurV1A.1157s0060, SapurV1A.0476s0240, SapurV1A.0216s0280, SapurV1A.0106s0350, SapurV1A.0073s0050, SapurV1A.0200s0340, SapurV1A.0306s0120,
SapurV1A.0302s0280, SapurV1A.1185s0020, SapurV1A.0024s0180, SapurV1A.2311s0030, SapurV1A.2591s0020, SapurV1A.0175s0020, SapurV1A.2366s0010, SapurV1A.0371s0050, SapurV1A.0006s1050, SapurV1A.2497s0020, SapurV1A.0561s0300, SapurV1A.0326s0230, SapurV1A.0362s0040, SapurV1A.0294s0170, SapurV1A.0225s0240, SapurV1A.0381s0220, SapurV1A.0258s0130, SapurV1A.0331s0080, SapurV1A.1124s0010, SapurV1A.0102s0100, SapurV1A.1148s0090, SapurV1A.3003s0020, SapurV1A.0027s0400, SapurV1A.0165s0160, SapurV1A.0420s0180,
SapurV1A.3067s0010, SapurV1A.0983s0020, SapurV1A.0417s0060, SapurV1A.0161s0030, SapurV1A.0076s0310, SapurV1A.0350s0070, SapurV1A.0350s0100, SapurV1A.0226s0060, SapurV1A.0054s0480, SapurV1A.0645s0100, SapurV1A.0957s0110, SapurV1A.0050s0520, SapurV1A.0446s0110, SapurV1A.0025s0490, SapurV1A.0092s0480, SapurV1A.0039s0700, SapurV1A.0390s0250, SapurV1A.1736s0050, SapurV1A.2879s0010, SapurV1A.0233s0100, SapurV1A.4852s0010, SapurV1A.1617s0030, SapurV1A.0614s0030, SapurV1A.0009s1200, SapurV1A.0369s0400,
SapurV1A.0007s1080, SapurV1A.3403s0010, SapurV1A.0120s0130, SapurV1A.0334s0070, SapurV1A.0005s0530, SapurV1A.3368s0010, SapurV1A.0195s0330, SapurV1A.0145s0110, SapurV1A.0153s0360, SapurV1A.0586s0190, SapurV1A.2984s0010, SapurV1A.0010s1070, SapurV1A.0002s0750, SapurV1A.0056s0660, SapurV1A.0962s0010, SapurV1A.1801s0030, SapurV1A.0248s0400, SapurV1A.0314s0040, SapurV1A.0832s0040, SapurV1A.0786s0020, SapurV1A.0166s0180, SapurV1A.0057s0250, SapurV1A.0979s0020, SapurV1A.0806s0150, SapurV1A.0516s0100,
SapurV1A.0532s0080, SapurV1A.0464s0230, SapurV1A.0750s0170, SapurV1A.0187s0410, SapurV1A.0052s0570, SapurV1A.0056s0160, SapurV1A.0051s0450, SapurV1A.0593s0080, SapurV1A.1387s0090, SapurV1A.2357s0010, SapurV1A.0506s0160, SapurV1A.1002s0090, SapurV1A.0059s0380, SapurV1A.1220s0090, SapurV1A.0053s0270, SapurV1A.0853s0060, SapurV1A.0712s0100, SapurV1A.0394s0050, SapurV1A.0236s0470, SapurV1A.0761s0040, SapurV1A.0199s0280, SapurV1A.0867s0090, SapurV1A.0177s0130, SapurV1A.0959s0030, SapurV1A.0015s0400,
SapurV1A.0361s0090, SapurV1A.0027s0450, SapurV1A.0077s0190, SapurV1A.0022s0520, SapurV1A.0078s0490, SapurV1A.0013s0790, SapurV1A.0690s0210, SapurV1A.0448s0070, SapurV1A.0120s0270, SapurV1A.1668s0070, SapurV1A.0371s0070, SapurV1A.4531s0010, SapurV1A.1061s0040, SapurV1A.0050s0590, SapurV1A.0499s0100, SapurV1A.0289s0120, SapurV1A.3696s0010, SapurV1A.1365s0050, SapurV1A.0077s0590, SapurV1A.0086s0640, SapurV1A.2367s0010, SapurV1A.0776s0120, SapurV1A.0559s0050, SapurV1A.0861s0130, SapurV1A.0716s0040,
SapurV1A.4105s0020, SapurV1A.0021s0220, SapurV1A.0510s0050, SapurV1A.0993s0020, SapurV1A.0365s0200, SapurV1A.0663s0030, SapurV1A.0103s0150, SapurV1A.2412s0030, SapurV1A.0009s0220, SapurV1A.0052s0730, SapurV1A.2739s0020, SapurV1A.0761s0060, SapurV1A.1242s0040, SapurV1A.0900s0040, SapurV1A.0494s0200, SapurV1A.0608s0090, SapurV1A.0458s0150, SapurV1A.0725s0020, SapurV1A.4849s0010, SapurV1A.0005s0080, SapurV1A.1304s0020, SapurV1A.3397s0020, SapurV1A.0014s0230, SapurV1A.0018s0770, SapurV1A.1523s0010,
SapurV1A.0184s0240, SapurV1A.0909s0140, SapurV1A.0806s0210, SapurV1A.0171s0010, SapurV1A.0017s0870, SapurV1A.0074s0170, SapurV1A.0292s0020, SapurV1A.1968s0010, SapurV1A.0045s0670, SapurV1A.0557s0130, SapurV1A.0159s0310, SapurV1A.0013s0740, SapurV1A.0464s0150, SapurV1A.0019s0720, SapurV1A.0789s0030, SapurV1A.0155s0170, SapurV1A.0001s1210, SapurV1A.0444s0070, SapurV1A.0358s0020, SapurV1A.1106s0040, SapurV1A.0129s0260, SapurV1A.5445s0010, SapurV1A.0266s0240, SapurV1A.0028s0140, SapurV1A.0274s0050,
SapurV1A.0107s0280, SapurV1A.0879s0010, SapurV1A.0918s0080, SapurV1A.0247s0100, SapurV1A.0005s0810, SapurV1A.0035s0440, SapurV1A.0382s0320, SapurV1A.1651s0020, SapurV1A.0500s0030, SapurV1A.1845s0010, SapurV1A.0038s0560, SapurV1A.0178s0130, SapurV1A.0013s0470, SapurV1A.0173s0250, SapurV1A.0032s0130, SapurV1A.0803s0040, SapurV1A.0669s0070, SapurV1A.0498s0120, SapurV1A.1386s0010, SapurV1A.0649s0050, SapurV1A.0373s0010, SapurV1A.1150s0150, SapurV1A.2728s0010, SapurV1A.0042s0500, SapurV1A.1972s0020,
SapurV1A.0060s0080, SapurV1A.2313s0020, SapurV1A.0984s0120, SapurV1A.0123s0020, SapurV1A.0810s0090, SapurV1A.0010s0140, SapurV1A.0077s0600, SapurV1A.0091s0200, SapurV1A.0105s0140, SapurV1A.0058s0140, SapurV1A.0034s0620, SapurV1A.2327s0020, SapurV1A.0033s0110, SapurV1A.0294s0110, SapurV1A.0184s0400, SapurV1A.0720s0150, SapurV1A.0432s0100, SapurV1A.0317s0150, SapurV1A.0010s0510, SapurV1A.2197s0020, SapurV1A.0152s0220, SapurV1A.0012s0240, SapurV1A.0134s0100, SapurV1A.0398s0130, SapurV1A.0518s0290,
SapurV1A.1114s0040, SapurV1A.0824s0090, SapurV1A.0584s0020, SapurV1A.0317s0230, SapurV1A.0977s0050, SapurV1A.0706s0130, SapurV1A.0053s0480, SapurV1A.0201s0150, SapurV1A.1730s0040, SapurV1A.3951s0010, SapurV1A.0327s0090, SapurV1A.0294s0120, SapurV1A.0382s0190, SapurV1A.1197s0140, SapurV1A.0080s0290, SapurV1A.0535s0030, SapurV1A.0375s0170, SapurV1A.0014s0210, SapurV1A.0625s0120, SapurV1A.3189s0010, SapurV1A.0215s0430, SapurV1A.0224s0190, SapurV1A.0143s0270, SapurV1A.2917s0010, SapurV1A.1942s0030,
SapurV1A.6115s0010, SapurV1A.3347s0010, SapurV1A.0667s0230, SapurV1A.0933s0050, SapurV1A.0685s0020, SapurV1A.0688s0040, SapurV1A.1016s0030, SapurV1A.0564s0090, SapurV1A.0001s2810, SapurV1A.0132s0180, SapurV1A.0068s0110, SapurV1A.0058s0050, SapurV1A.0822s0110, SapurV1A.0036s0070, SapurV1A.0098s0040, SapurV1A.1572s0030, SapurV1A.0064s0360, SapurV1A.0233s0260, SapurV1A.0163s0200, SapurV1A.0737s0050, SapurV1A.0252s0320, SapurV1A.5386s0010, SapurV1A.0220s0030, SapurV1A.0169s0230, SapurV1A.0321s0310,
SapurV1A.0226s0130, SapurV1A.5938s0010, SapurV1A.0614s0140, SapurV1A.0042s0360, SapurV1A.0001s0690, SapurV1A.0082s0070, SapurV1A.0056s0610, SapurV1A.0048s0120, SapurV1A.0034s0640, SapurV1A.0261s0320, SapurV1A.0708s0030, SapurV1A.0442s0020, SapurV1A.0807s0090, SapurV1A.0175s0100, SapurV1A.0930s0070, SapurV1A.0038s0430, SapurV1A.0095s0340, SapurV1A.0114s0280, SapurV1A.0834s0040, SapurV1A.0574s0090, SapurV1A.0088s0540, SapurV1A.0035s0730, SapurV1A.0266s0450, SapurV1A.0035s0720, SapurV1A.1198s0010,
SapurV1A.0158s0520, SapurV1A.0611s0160, SapurV1A.0177s0300, SapurV1A.2256s0010, SapurV1A.0064s0110, SapurV1A.1464s0110, SapurV1A.0025s0080, SapurV1A.0136s0400, SapurV1A.0673s0130, SapurV1A.0011s0050, SapurV1A.0249s0230, SapurV1A.0400s0100, SapurV1A.0365s0100, SapurV1A.0092s0140, SapurV1A.0250s0040, SapurV1A.0526s0020, SapurV1A.0703s0090, SapurV1A.0056s0090, SapurV1A.0072s0650, SapurV1A.1506s0090, SapurV1A.2128s0010, SapurV1A.0117s0310, SapurV1A.0504s0240, SapurV1A.1025s0010, SapurV1A.0901s0030,
SapurV1A.0170s0110, SapurV1A.0367s0030, SapurV1A.0476s0220, SapurV1A.0038s0310, SapurV1A.4968s0020, SapurV1A.0216s0210, SapurV1A.2385s0030, SapurV1A.0631s0090, SapurV1A.1190s0030, SapurV1A.0038s0470, SapurV1A.5165s0010, SapurV1A.1133s0050, SapurV1A.0179s0190, SapurV1A.0985s0170, SapurV1A.0549s0100, SapurV1A.0708s0020, SapurV1A.0229s0010, SapurV1A.0062s0320, SapurV1A.0064s0070, SapurV1A.0013s0720, SapurV1A.2144s0010, SapurV1A.0016s1140, SapurV1A.0158s0400, SapurV1A.0357s0060, SapurV1A.0588s0090,
SapurV1A.0374s0130, SapurV1A.0288s0130, SapurV1A.0914s0040, SapurV1A.0581s0070, SapurV1A.0723s0020, SapurV1A.0501s0140, SapurV1A.0146s0130, SapurV1A.1175s0020, SapurV1A.0263s0360, SapurV1A.2543s0010, SapurV1A.0037s0510, SapurV1A.0505s0020, SapurV1A.0010s0230, SapurV1A.3102s0010, SapurV1A.0400s0120, SapurV1A.0374s0260, SapurV1A.0888s0150, SapurV1A.0100s0260, SapurV1A.0134s0160, SapurV1A.0196s0050, SapurV1A.0071s0560, SapurV1A.0267s0330, SapurV1A.0142s0420, SapurV1A.0773s0150, SapurV1A.0030s0160,
SapurV1A.0088s0140, SapurV1A.0994s0070, SapurV1A.0163s0260, SapurV1A.0195s0310, SapurV1A.0507s0210, SapurV1A.0090s0400, SapurV1A.0364s0280, SapurV1A.0014s0200, SapurV1A.0152s0520, SapurV1A.0164s0350, SapurV1A.0032s0450, SapurV1A.0015s0450, SapurV1A.0009s0750, SapurV1A.0706s0230, SapurV1A.0339s0160, SapurV1A.0102s0260, SapurV1A.0007s0700, SapurV1A.0017s0670, SapurV1A.1886s0010, SapurV1A.0168s0530, SapurV1A.0163s0190, SapurV1A.2051s0010, SapurV1A.2900s0010, SapurV1A.0004s1060, SapurV1A.1285s0100,
SapurV1A.0618s0050, SapurV1A.0456s0320, SapurV1A.0040s0320, SapurV1A.3015s0030, SapurV1A.0069s0170, SapurV1A.0769s0150, SapurV1A.0637s0200, SapurV1A.2513s0010, SapurV1A.0006s0850, SapurV1A.6501s0010, SapurV1A.0392s0240, SapurV1A.0095s0580, SapurV1A.0920s0040, SapurV1A.0196s0180, SapurV1A.0086s0070, SapurV1A.0106s0420, SapurV1A.0779s0190, SapurV1A.0066s0240, SapurV1A.0107s0020, SapurV1A.0648s0060, SapurV1A.2116s0040, SapurV1A.0478s0120, SapurV1A.0084s0110, SapurV1A.0025s0300, SapurV1A.0633s0230,
SapurV1A.1077s0010, SapurV1A.0006s0080, SapurV1A.1255s0070, SapurV1A.0428s0060, SapurV1A.0458s0190, SapurV1A.0643s0220, SapurV1A.0336s0090, SapurV1A.0266s0350, SapurV1A.0463s0160, SapurV1A.0281s0030, SapurV1A.0106s0260, SapurV1A.0289s0410, SapurV1A.0093s0410, SapurV1A.0187s0190, SapurV1A.1009s0060, SapurV1A.0266s0250, SapurV1A.0114s0520, SapurV1A.0287s0270, SapurV1A.0633s0140, SapurV1A.0081s0580, SapurV1A.0041s0850, SapurV1A.4677s0010, SapurV1A.0043s0170, SapurV1A.0507s0110, SapurV1A.0323s0010,
SapurV1A.1264s0070, SapurV1A.1594s0020, SapurV1A.0027s0760, SapurV1A.0534s0270, SapurV1A.0662s0150, SapurV1A.1685s0060, SapurV1A.0106s0270, SapurV1A.0112s0140, SapurV1A.0954s0090, SapurV1A.1924s0010, SapurV1A.0020s0350, SapurV1A.0484s0240, SapurV1A.0209s0110, SapurV1A.0361s0030, SapurV1A.0009s1280, SapurV1A.0010s0090, SapurV1A.0007s0720, SapurV1A.1412s0110, SapurV1A.0363s0150, SapurV1A.0138s0040, SapurV1A.0695s0040, SapurV1A.0573s0090, SapurV1A.0057s0110, SapurV1A.0677s0060, SapurV1A.0469s0060,
SapurV1A.1222s0050, SapurV1A.0052s0230, SapurV1A.0723s0090, SapurV1A.0627s0080, SapurV1A.0802s0030, SapurV1A.1022s0090, SapurV1A.0699s0200, SapurV1A.0089s0660, SapurV1A.0229s0320, SapurV1A.0118s0150, SapurV1A.0614s0130, SapurV1A.3078s0030, SapurV1A.0690s0140, SapurV1A.0701s0190, SapurV1A.1603s0030, SapurV1A.0739s0200, SapurV1A.4828s0010, SapurV1A.0811s0120, SapurV1A.1662s0030, SapurV1A.0098s0050, SapurV1A.0203s0220, SapurV1A.0034s0190, SapurV1A.0289s0390, SapurV1A.0239s0030, SapurV1A.0057s0630,
SapurV1A.0266s0040, SapurV1A.3270s0020, SapurV1A.0130s0160, SapurV1A.0265s0140, SapurV1A.0287s0070, SapurV1A.1235s0050, SapurV1A.0019s0800, SapurV1A.1019s0050, SapurV1A.0217s0200, SapurV1A.2332s0040, SapurV1A.0337s0050, SapurV1A.1114s0020, SapurV1A.0008s0970, SapurV1A.0470s0130, SapurV1A.0159s0300, SapurV1A.0042s0250, SapurV1A.0574s0100, SapurV1A.0012s0840, SapurV1A.0315s0170, SapurV1A.0045s0570, SapurV1A.1280s0010, SapurV1A.0464s0190, SapurV1A.0047s0650, SapurV1A.1900s0020, SapurV1A.0091s0370,
SapurV1A.1937s0020, SapurV1A.0243s0190, SapurV1A.0004s0250, SapurV1A.0203s0160, SapurV1A.0114s0310, SapurV1A.0081s0290, SapurV1A.0406s0220, SapurV1A.0420s0320, SapurV1A.1520s0030, SapurV1A.3083s0010, SapurV1A.0043s0410, SapurV1A.2084s0010, SapurV1A.0390s0220, SapurV1A.0348s0250, SapurV1A.1739s0010, SapurV1A.0706s0220, SapurV1A.0170s0130, SapurV1A.0001s2390, SapurV1A.0089s0580, SapurV1A.0017s0890, SapurV1A.0176s0440, SapurV1A.0093s0230, SapurV1A.0141s0260, SapurV1A.0064s0040, SapurV1A.4430s0010,
SapurV1A.0129s0450, SapurV1A.0425s0260, SapurV1A.0367s0340, SapurV1A.0072s0700, SapurV1A.0921s0050, SapurV1A.0445s0160, SapurV1A.0011s0480, SapurV1A.3168s0010, SapurV1A.0622s0070, SapurV1A.0064s0010, SapurV1A.0267s0090, SapurV1A.0289s0400, SapurV1A.0289s0100, SapurV1A.0169s0140, SapurV1A.0699s0150, SapurV1A.0215s0400, SapurV1A.0090s0730, SapurV1A.1350s0020, SapurV1A.0846s0100, SapurV1A.0768s0030, SapurV1A.0045s0150, SapurV1A.0186s0560, SapurV1A.1227s0040, SapurV1A.0939s0050, SapurV1A.2120s0030,
SapurV1A.0312s0030, SapurV1A.0382s0200, SapurV1A.0937s0110, SapurV1A.0062s0400, SapurV1A.1040s0020, SapurV1A.5411s0010, SapurV1A.0695s0050, SapurV1A.0824s0100, SapurV1A.1809s0050, SapurV1A.0071s0180, SapurV1A.4598s0010, SapurV1A.0848s0060, SapurV1A.0326s0340, SapurV1A.0364s0320, SapurV1A.0846s0210, SapurV1A.0021s1000, SapurV1A.0975s0020, SapurV1A.0126s0390, SapurV1A.0056s0050, SapurV1A.0617s0010, SapurV1A.0508s0210, SapurV1A.5238s0020, SapurV1A.0071s0620, SapurV1A.0186s0310, SapurV1A.0027s0670,
SapurV1A.0039s0260, SapurV1A.0478s0050, SapurV1A.0174s0220, SapurV1A.0139s0260, SapurV1A.0037s0400, SapurV1A.0083s0300, SapurV1A.1084s0010, SapurV1A.0069s0030, SapurV1A.1282s0020, SapurV1A.0833s0010, SapurV1A.0580s0190, SapurV1A.0268s0080, SapurV1A.0056s0290, SapurV1A.0122s0110, SapurV1A.0022s0430, SapurV1A.0739s0170, SapurV1A.0006s0350, SapurV1A.0094s0590, SapurV1A.0231s0130, SapurV1A.0188s0350, SapurV1A.5439s0010, SapurV1A.0819s0020, SapurV1A.0128s0490, SapurV1A.0464s0050, SapurV1A.0348s0210,
SapurV1A.0692s0030, SapurV1A.0038s0420, SapurV1A.0164s0500, SapurV1A.0425s0250, SapurV1A.0002s0030, SapurV1A.1107s0020, SapurV1A.1775s0040, SapurV1A.0519s0100, SapurV1A.1026s0120, SapurV1A.0117s0270, SapurV1A.1299s0010, SapurV1A.0083s0420, SapurV1A.0056s0240, SapurV1A.0810s0060, SapurV1A.0118s0370, SapurV1A.0229s0030, SapurV1A.0308s0250, SapurV1A.1205s0030, SapurV1A.0075s0020, SapurV1A.0005s0540, SapurV1A.4174s0010, SapurV1A.0093s0250, SapurV1A.1164s0090, SapurV1A.0216s0220, SapurV1A.0726s0180,
SapurV1A.0181s0080, SapurV1A.1123s0040, SapurV1A.0662s0190, SapurV1A.0578s0180, SapurV1A.0532s0140, SapurV1A.1276s0070, SapurV1A.0022s0170, SapurV1A.1859s0040, SapurV1A.0719s0040, SapurV1A.0985s0080, SapurV1A.0016s0060, SapurV1A.0036s1190, SapurV1A.0023s0500, SapurV1A.0761s0110, SapurV1A.0482s0080, SapurV1A.1545s0050, SapurV1A.0298s0040, SapurV1A.0371s0250, SapurV1A.3299s0020, SapurV1A.3223s0010, SapurV1A.0038s0870, SapurV1A.1412s0100, SapurV1A.0070s0150, SapurV1A.0174s0230, SapurV1A.1221s0050,
SapurV1A.0312s0060, SapurV1A.1064s0010, SapurV1A.0379s0070, SapurV1A.0041s0800, SapurV1A.0175s0010, SapurV1A.0279s0390, SapurV1A.0476s0210, SapurV1A.3912s0010, SapurV1A.0484s0250, SapurV1A.1161s0020, SapurV1A.1271s0120, SapurV1A.0140s0350, SapurV1A.2032s0020, SapurV1A.0054s0630, SapurV1A.0035s0010, SapurV1A.5616s0010, SapurV1A.0135s0380, SapurV1A.0010s0450, SapurV1A.2415s0040, SapurV1A.0607s0190, SapurV1A.2926s0020, SapurV1A.0114s0330, SapurV1A.0044s0700, SapurV1A.0085s0600, SapurV1A.1801s0040,
SapurV1A.0340s0120, SapurV1A.0808s0120, SapurV1A.0285s0300, SapurV1A.0885s0040, SapurV1A.0329s0090, SapurV1A.0384s0210, SapurV1A.0027s0980, SapurV1A.0354s0280, SapurV1A.1118s0040, SapurV1A.0228s0150, SapurV1A.1730s0070, SapurV1A.1790s0050, SapurV1A.0233s0180, SapurV1A.1194s0030, SapurV1A.0001s1780, SapurV1A.0023s0420, SapurV1A.0239s0300, SapurV1A.0507s0160, SapurV1A.0123s0320, SapurV1A.3693s0010, SapurV1A.0586s0160, SapurV1A.0045s0580, SapurV1A.0042s0460, SapurV1A.0133s0460, SapurV1A.0334s0050,
SapurV1A.0374s0140, SapurV1A.0122s0160, SapurV1A.0539s0230, SapurV1A.0281s0350, SapurV1A.2438s0020, SapurV1A.0021s0210, SapurV1A.0013s0810, SapurV1A.0142s0080, SapurV1A.0865s0130, SapurV1A.0178s0050, SapurV1A.0072s0410, SapurV1A.0090s0360, SapurV1A.0043s0590, SapurV1A.0006s0360, SapurV1A.0147s0070, SapurV1A.0533s0270, SapurV1A.0081s0060, SapurV1A.0032s0140, SapurV1A.3394s0010, SapurV1A.0019s0040, SapurV1A.0228s0040, SapurV1A.0818s0040, SapurV1A.0328s0020, SapurV1A.0408s0210, SapurV1A.1475s0030,
SapurV1A.0007s0710, SapurV1A.0862s0150, SapurV1A.0550s0250

Regulon: SapurV1A.0255s0070 targets
